One subsystem of Path2Models BMID000000142742, a genome-scale metabolic model of Candidatus Uzinura diaspidicola str. ASNER: 1 reaction and 1 gene.
The model assigns no subsystems; reactions are grouped by the KEGG pathway of their KEGG reaction, so a group may be only a fragment of its pathway. Arrows are two-way because the pipeline did not curate directions.

1. (1S,2R)-1-C-(indol-3-yl)glycerol 3-phosphate D-glyceraldehyde-3-phosphate-lyase, EC 4.1.2.8, 4.2.1.20
   indole + D-glyceraldehyde 3-phosphate ⇌ (1S,2R)-1-C-(indol-3-yl)glycerol 3-phosphate(2-)  (intracellular)
   Genes: ASNER_005

Subsystem: Benzoxazinoid biosynthesis